Pathway: Methane metabolism - Mesorhizobium australicum
KEGG pathway mam00680
Organism: Mesorhizobium australicum (Prokaryotes > Bacteria > Alphaproteobacteria > Mesorhizobium)
The steps and any description are KEGG's general ones. This genome's genes are matched to them by orthology.
Class: Metabolism > Energy metabolism

Methane is metabolized principally by methanotrophs and methanogens in the global carbon cycle. Methanotrophs consume methane as the only source of carbon, while methanogens produce methane as a metabolic byproduct. Methylotrophs, which are microorganisms that can obtain energy for growth by oxidizing one-carbon compounds, such as methanol and methane, are situated between methanotrophs and methanogens. Methanogens can obtain energy for growth by converting a limited number of substrates to methane under anaerobic conditions. Three types of methanogenic pathways are known: CO2 to methane, methanol to methane, and acetate to methane. Methanogens use 2-mercaptoethanesulfonate (CoM; coenzyme M) as the terminal methyl carrier in methanogenesis and have four enzymes for CoM biosynthesis. Coenzyme B-Coenzyme M heterodisulfide reductase (Hdr), requiring for the final reaction steps of methanogenic pathway, is divided into two types: cytoplasmic HdrABC in most methanogens and membrane-bound HdrED in Methanosarcina species. In methanotrophs and methyltrophs methane is oxidized to form formaldehyde, which is at the diverging point for further oxidation to CO2 for energy source and assimilation for biosynthesis. There are three pathways that convert formaldehyde to C2 or C3 compounds: serine pathway, ribulose monophosphate pathway, and xylulose monophosphate pathway. The first two pathways are found in prokaryotes and the third is found in yeast. As a special case of methylotrophs, various amines can be used as carbon sources in trimethylamine metabolism.

Serine biosynthesis, glycerate-3P => serine (module M00020, complete in this genome)
(1) 3-Phospho-D-glycerate => 3-Phosphonooxypyruvate. 3-Phospho-D-glycerate + NAD+ <=> 3-Phosphonooxypyruvate + NADH + H+ (R01513, EC 1.1.1.95). Catalysed by D-3-phosphoglycerate dehydrogenase / 2-oxoglutarate reductase: Mesau_01730, Mesau_01343, Mesau_05283, Mesau_05384.
(2) 3-Phosphonooxypyruvate => O-Phospho-L-serine. O-Phospho-L-serine + 2-Oxoglutarate <=> 3-Phosphonooxypyruvate + L-Glutamate (R04173, EC 2.6.1.52). Catalysed by phosphoserine aminotransferase: Mesau_01342.
(3) O-Phospho-L-serine => L-Serine. O-Phospho-L-serine + H2O <=> L-Serine + Orthophosphate (R00582, EC 3.1.3.3). Catalysed by phosphoserine phosphatase: Mesau_03494.

Formaldehyde assimilation, serine pathway (module M00346, partly present)
(1) Glycine => L-Serine. 5,10-Methylenetetrahydrofolate + Glycine + H2O <=> Tetrahydrofolate + L-Serine (R00945, EC 2.1.2.1). Catalysed by glycine hydroxymethyltransferase: Mesau_00947, Mesau_04534, Mesau_05686.
(2) L-Serine => Hydroxypyruvate. L-Serine + Glyoxylate <=> Hydroxypyruvate + Glycine (R00588, EC 2.6.1.45). Catalysed by alanine-glyoxylate transaminase / serine-glyoxylate transaminase / serine-pyruvate transaminase: Mesau_00945, Mesau_03585.
(3) Hydroxypyruvate => D-Glycerate. Reaction R01388. No gene is listed for this step.
(4) D-Glycerate => 2-Phospho-D-glycerate. D-Glycerate + ATP <=> 2-Phospho-D-glycerate + ADP (R08572, EC 2.7.1.165). Catalysed by glycerate 2-kinase: Mesau_00332.
(5) 2-Phospho-D-glycerate <=> Phosphoenolpyruvate. 2-Phospho-D-glycerate <=> Phosphoenolpyruvate + H2O (R00658, EC 4.2.1.11). Catalysed by enolase 1/2/3: Mesau_04182.
(6) Phosphoenolpyruvate => Oxaloacetate. Reaction R00345. No gene is listed for this step.
(7) Oxaloacetate => (S)-Malate. (S)-Malate + NAD+ <=> Oxaloacetate + NADH + H+ (R00342, EC 1.1.1.37). Catalysed by malate dehydrogenase: Mesau_01058.
(8) (S)-Malate => L-Malyl-CoA. ATP + (S)-Malate + CoA <=> ADP + Orthophosphate + L-Malyl-CoA (R01256, EC 6.2.1.9). Catalysed by malate-CoA ligase subunit alpha: Mesau_03582; malate-CoA ligase subunit beta: Mesau_03583.
(9) L-Malyl-CoA => Glyoxylate. L-Malyl-CoA <=> Acetyl-CoA + Glyoxylate (R00473, EC 4.1.3.24). Catalysed by malyl-CoA/(S)-citramalyl-CoA lyase: Mesau_03584.
(10) Glyoxylate => Glycine. Reaction R00588 (Mesau_00945, Mesau_03585), as in step 2 of module M00346.

Formaldehyde assimilation, ribulose monophosphate pathway (module M00345, partly present)
(1) D-Ribulose 5-phosphate + Formaldehyde => D-arabino-Hex-3-ulose 6-phosphate. Reaction R05338. No gene is listed for this step.
(2) D-arabino-Hex-3-ulose 6-phosphate <=> D-Fructose 6-phosphate (R05339, EC 5.3.1.27). Catalysed by 6-phospho-3-hexuloisomerase: Mesau_04475.
(3) D-Fructose 6-phosphate => D-Fructose 1,6-bisphosphate. ATP + D-Fructose 6-phosphate <=> ADP + D-Fructose 1,6-bisphosphate (R00756, EC 2.7.1.11). Catalysed by ATP-dependent phosphofructokinase / diphosphate-dependent phosphofructokinase: Mesau_00632.
(4) D-Fructose 1,6-bisphosphate <=> D-Glyceraldehyde 3-phosphate. D-Fructose 1,6-bisphosphate <=> Glycerone phosphate + D-Glyceraldehyde 3-phosphate (R01068, EC 4.1.2.13). Catalysed by fructose-bisphosphate aldolase, class I: Mesau_01432; fructose-bisphosphate aldolase, class II: Mesau_05280; fructose-bisphosphate aldolase, class I: Mesau_05321.

Further reactions
- Acetate <=> Acetyl-CoA. ATP + Acetate + CoA <=> AMP + Diphosphate + Acetyl-CoA (R00235, EC 6.2.1.1). Catalysed by acetyl-CoA synthetase: Mesau_01209, Mesau_03092.
- (2R)-3-Sulfolactate => 3-Sulfopyruvate. (2R)-3-Sulfolactate + NAD+ <=> 3-Sulfopyruvate + NADH + H+ (R07136, EC 1.1.1.37). Catalysed by malate dehydrogenase: Mesau_01058.
- Trimethylamine => 2-(Methylthio)ethanesulfonate. Trimethylamine + Coenzyme M <=> 2-(Methylthio)ethanesulfonate + Dimethylamine (R09124, EC 2.1.1.250). Catalysed by trimethylamine---corrinoid protein Co-methyltransferase: Mesau_03349, Mesau_03651, Mesau_03665, Mesau_00125, Mesau_03451, Mesau_04627.
- D-Fructose 1,6-bisphosphate => D-Fructose 6-phosphate. D-Fructose 1,6-bisphosphate + H2O <=> D-Fructose 6-phosphate + Orthophosphate (R00762, EC 3.1.3.11). Catalysed by fructose-1,6-bisphosphatase II / sedoheptulose-1,7-bisphosphatase: Mesau_03804.
- Methanol => Formaldehyde. Methanol + 2 Ferricytochrome cL <=> Formaldehyde + 2 Ferrocytochrome cL + 2 H+ (R01146, EC 1.1.2.10). Catalysed by lanthanide-dependent methanol dehydrogenase: Mesau_04080.
- L-Serine => 5,10-Methylenetetrahydromethanopterin. L-Serine + 5,6,7,8-Tetrahydromethanopterin <=> 5,10-Methylenetetrahydromethanopterin + Glycine + H2O (R09099, EC 2.1.2.1). Catalysed by glycine hydroxymethyltransferase: Mesau_00947, Mesau_04534, Mesau_05686.
- 2-Phospho-D-glycerate <=> 3-Phospho-D-glycerate (R01518, EC 5.4.2.11). Catalysed by 2,3-bisphosphoglycerate-dependent phosphoglycerate mutase: Mesau_00751.
- Formate => CO2. Formate + NAD+ <=> H+ + CO2 + NADH (R00519, EC 1.17.1.9). Catalysed by formate dehydrogenase major subunit: Mesau_00137; formate dehydrogenase iron-sulfur subunit: Mesau_00136; formate dehydrogenase subunit delta: Mesau_00139; formate dehydrogenase subunit gamma: Mesau_00135.
- Formaldehyde <=> S-(Hydroxymethyl)glutathione. Glutathione + Formaldehyde <=> S-(Hydroxymethyl)glutathione (R06982, EC 4.4.1.22). Catalysed by S-(hydroxymethyl)glutathione synthase: Mesau_03843.
- S-(Hydroxymethyl)glutathione => S-Formylglutathione. S-(Hydroxymethyl)glutathione + NAD+ <=> S-Formylglutathione + NADH + H+ (R06983, EC 1.1.1.284). Catalysed by S-(hydroxymethyl)glutathione dehydrogenase / alcohol dehydrogenase: Mesau_03844, Mesau_00958.
- S-Formylglutathione => Formate. S-Formylglutathione + H2O <=> Formate + Glutathione (R00527, EC 3.1.2.12). Catalysed by S-formylglutathione hydrolase: Mesau_02097, Mesau_00959.
- Methylamine => N-Methyl-L-glutamate. Methylamine + L-Glutamate <=> Ammonia + N-Methyl-L-glutamate (R01586, EC 2.1.1.21). Catalysed by methylamine---glutamate N-methyltransferase subunit A: Mesau_05230; methylamine---glutamate N-methyltransferase subunit B: Mesau_05231; methylamine---glutamate N-methyltransferase subunit C: Mesau_05233.
- N-Methyl-L-glutamate => Formaldehyde. N-Methyl-L-glutamate + Acceptor + H2O <=> L-Glutamate + Formaldehyde + Reduced acceptor (R00609, EC 1.5.99.5). Catalysed by methylglutamate dehydrogenase subunit A: Mesau_05235, Mesau_03619; methylglutamate dehydrogenase subunit B: Mesau_03618, Mesau_05236; methylglutamate dehydrogenase subunit C: Mesau_03617, Mesau_05238; methylglutamate dehydrogenase subunit D: Mesau_05239, Mesau_03616.
- Dimethylamine => Methylamine. Dimethylamine + H2O + Electron-transferring flavoprotein <=> Methylamine + Formaldehyde + Reduced electron-transferring flavoprotein (R01588, EC 1.5.8.1). Catalysed by dimethylamine/trimethylamine dehydrogenase: Mesau_02601.
- Trimethylamine => Dimethylamine. Trimethylamine + H2O + Electron-transferring flavoprotein <=> Dimethylamine + Formaldehyde + Reduced electron-transferring flavoprotein (R02511, EC 1.5.8.2). Catalysed by dimethylamine/trimethylamine dehydrogenase: Mesau_02601.
- Trimethylamine => Trimethylamine N-oxide. Trimethylamine + NADPH + H+ + Oxygen <=> Trimethylamine N-oxide + NADP+ + H2O (R05623, EC 1.14.13.148). Catalysed by trimethylamine monooxygenase: Mesau_05218.

Other genes on the map
- Mesau_04079: quinoprotein dehydrogenase-associated probable ABC transporter substrate-binding protein [K16254]

Compounds on the reference map, across all species
CO2; Pyruvate; Acetyl-CoA; Acetate; Oxaloacetate; Glycine; Glyoxylate; Formate; L-Serine; Formaldehyde; Phosphoenolpyruvate; L-Tyrosine; D-Fructose 6-phosphate; Tetrahydrofolate; Glycerone phosphate; D-Glyceraldehyde 3-phosphate; Methanol; 5,10-Methylenetetrahydrofolate; (S)-Malate; Hydroxypyruvate; Glycerone; 3-Phospho-D-glycerate; D-Ribulose 5-phosphate; Methylamine; Acetyl phosphate; D-Xylulose 5-phosphate; CO; D-Glycerate; 2-Oxoadipate; D-Fructose 1,6-bisphosphate; Tyramine; Dimethylamine; Trimethylamine; Sulfoacetaldehyde; 2-Phospho-D-glycerate; Methanofuran; Coenzyme F420; Formylmethanofuran; O-Phospho-L-serine; S-Formylglutathione; N-Methyl-L-glutamate; Reduced coenzyme F420; Trimethylamine N-oxide; 5,6,7,8-Tetrahydromethanopterin; 5-Formyl-5,6,7,8-tetrahydromethanopterin; Methane; 3-Phosphonooxypyruvate; Coenzyme M; 2-(Methylthio)ethanesulfonate; 5,10-Methenyltetrahydromethanopterin; L-Malyl-CoA; 5,10-Methylenetetrahydromethanopterin; 5-Methyl-5,6,7,8-tetrahydromethanopterin; Coenzyme B; 5-Amino-6-(1-D-ribitylamino)uracil; Coenzyme M 7-mercaptoheptanoylthreonine-phosphate heterodisulfide; 3-Sulfopyruvate; D-arabino-Hex-3-ulose 6-phosphate; (2R)-O-Phospho-3-sulfolactate; (2R)-3-Sulfolactate; S-(Hydroxymethyl)glutathione; (R)-(Homo)2-citrate; 2-Oxopimelate; 2-Oxosuberate; 7-Oxoheptanoic acid; 7-Mercaptoheptanoic acid; 7-Mercaptoheptanoylthreonine; (-)-threo-Iso(homo)2-citrate; (R)-(Homo)3-citrate; (-)-threo-Iso(homo)3-citrate; 5-Methyl-H4SPT; Tetrahydrosarcinapterin; Coenzyme F420-3; Coenzyme F420-1; Coenzyme F420-0; 7,8-Didemethyl-8-hydroxy-5-deazariboflavin; (2S)-Lactyl-2-diphospho-5'-guanosine; (2S)-2-Phospholactate; cis-(Homo)2-aconitate; cis-(Homo)3-aconitate; gamma-Glutamyltyramine; (5-Formylfuran-3-yl)methyl phosphate; [5-(Aminomethyl)furan-3-yl]methyl phosphate; [5-(Aminomethyl)furan-3-yl]methyl diphosphate; (4-{4-[2-(gamma-L-Glutamylamino)ethyl]phenoxymethyl}furan-2-yl)methanamine; 5-Amino-5-(4-hydroxybenzyl)-6-(D-ribitylimino)-5,6-dihydrouracil; Dehydro coenzyme F420-0; Enolpyruvoyl-2-diphospho-5'-guanosine

Modules complete in this genome
- Serine biosynthesis, glycerate-3P => serine (M00020)

Related pathways
- Glycolysis / Gluconeogenesis; Pentose phosphate pathway; Glycine, serine and threonine metabolism; Lysine biosynthesis; Glyoxylate and dicarboxylate metabolism; Other carbon fixation pathways; Riboflavin metabolism; Folate biosynthesis; Nitrogen metabolism; Sulfur metabolism
